Organism: Coffea canephora
Source: MapMan bin assignment (PLAZA 5.0)

Genes assigned to this bin (1):
- Cc03_g11000

MapMan bin: Amino acid metabolism > biosynthesis > aspartate family > aspartate-derived amino acids > lysine > hydroxy-tetrahydrodihydrodipicolinate reductase
Identifier: 4.1.2.2.3.2
Parent bin: Amino acid metabolism > biosynthesis > aspartate family > aspartate-derived amino acids > lysine
